L-rhamnose metabolism in Flavimaricola marinus

Class: Carbohydrate metabolism. Proteins placed by automatic annotation (unreviewed entries).

Member: L-rhamnose mutarotase (EC 5.1.3.32). Genes: rhaM (LOM8899_00416, A0A238L9P8)
  alpha-L-rhamnose = beta-L-rhamnose [RHEA:25584]
